Cell Cycle Checkpoints

Organism: Gallus gallus
Source: Reactome R-GGA-69620; GO: cell cycle checkpoint signaling (GO:0000075)

Inferred computationally, by protein orthology, from the curated human pathway; names of forms and residue numbers follow that pathway's proteins.

References, PMID: 26254915, 36471053, 33279370, 17136506, 35860005, 10229703

Part of: Cell Cycle
Contains the pathways:
- G1/S DNA Damage Checkpoints
- Mitotic Spindle Checkpoint
- G2/M Checkpoints

Genes (sub-pathways included) (202): A0A8V0X4Y2, ADRM1, AHCTF1, ANAPC1, ANAPC10, ANAPC16, ANAPC2, ANAPC4, ANAPC5, ANAPC7, ATM, ATR, ATRIP, BABAM1, BARD1, BIRC5, BRCA1, BRCC3, BRE, BTRC, BUB1, BUB1B, BUB3, CC2D1B, CCNA1, CCNA2, CCNE1, CCNE2, CDC16, CDC23, CDC25A, CDC26, CDC27, CDC45, CDC6, CDC7, CDK2, CDKN1A, CDKN1B, CENPC, CENPE, CENPF, CENPH, CENPI, CENPK, CENPL, CENPM, CENPN, CENPO, CENPP, CENPQ, CENPS, CENPT, CENPU, CHEK1, CHEK2, CKAP5, CLASP1, CLASP2, CLIP1, CLSPN, CSNK1A1, CSNK1E, CUL1, DBF4, DSN1, DYL2, DYNC1H1, DYNC1I1, DYNC1I2, DYNC1LI1, DYNC1LI2, DYNLL2, ERCC6L, FAM175A, FBXW11, GSK3A, H2AX, H2B-I, H2B-V, H2B-VII, H2B-VIII, H2BK1, H4-I, HERC2, HIST1H2B5L, HUS1, INCENPL, ITGB3BP, KIF18A, KIF2A, KIF2C, KNL1, KNTC1, LOC121107214, LOC424111, LOC776067, MAD1L1, MAD2L1, MAPK14, MCM10, MCM2, MCM3, MCM4, MCM6, MCM8, MDM2, MDM4, MIS12, MRE11, NBN, NDC80, NDE1, NDEL1, NUDC, NUF2, NUP107, NUP133, NUP160, NUP37, NUP43, NUP85, NUP98, Nsl1/DC31, ORC2, ORC3, ORC4, ORC5, ORC6, PAFAH1B1, PIAS4, PLK1, PLK3, PPP1CC, PPP2CB, PPP2R5A, PPP2R5C, PPP2R5D, PPP2R5E, PSMA1, PSMA2, PSMA5, PSMA6, PSMA7, PSMB1, PSMB4, PSMC1, PSMC3, PSMC5, PSMC6, PSMD1, PSMD11, PSMD12, PSMD13, PSMD14, PSMD2, PSMD3, PSMD6, PSMD7, PSMD8, RAD1, RAD17, RAD50, RAD9B, RANGAP1, RBX1, RCC2, RCJMB04_10d20, RCJMB04_2j13, RCJMB04_30l16, RCJMB04_6b22, RFC2, RFC3, RFC4, RFC5, RFWD2, RNF168, RNF8, RPA1, RPA2, RPA3, RPS27, RPS27A, SEC13, SEH1L, SGO1, SKA1, SKA2P1, SPDL1, TP53BP1, UBA52, UBE2D1, UBE2E1, UBE2N, UBE2V2, UIMC1, WHSC1, XPO1, ZW10, ZWILCH, cpsmb7, rad9